Ubiquinone and other terpenoid-quinone biosynthesis - Formosa sp. Hel1_33_131
KEGG pathway for00130
Organism: Formosa sp. Hel1_33_131 (Prokaryotes > Bacteria > Bacteroidota > Formosa)
Projected from a reference pathway through KEGG orthologs, so not all of it need apply to this organism.
Class: Metabolism > Metabolism of cofactors and vitamins

Menaquinone biosynthesis, chorismate (+ polyprenyl-PP) => menaquinol (module M00116, partly present)
1) Chorismate <=> Isochorismate (R01717, EC 5.4.4.2). Catalysed by isochorismate synthase: FORMB_24850.
2) Isochorismate => 2-Succinyl-5-enolpyruvyl-6-hydroxy-3-cyclohexene-1-carboxylate. Isochorismate + 2-Oxoglutarate <=> 2-Succinyl-5-enolpyruvyl-6-hydroxy-3-cyclohexene-1-carboxylate + CO2 (R08165, EC 2.2.1.9). Catalysed by 2-succinyl-5-enolpyruvyl-6-hydroxy-3-cyclohexene-1-carboxylate synthase: FORMB_24860.
3) 2-Succinyl-5-enolpyruvyl-6-hydroxy-3-cyclohexene-1-carboxylate => (1R,6R)-6-Hydroxy-2-succinylcyclohexa-2,4-diene-1-carboxylate. Reaction R08166. No gene is listed for this step.
4) (1R,6R)-6-Hydroxy-2-succinylcyclohexa-2,4-diene-1-carboxylate => 2-Succinylbenzoate. 2-Succinylbenzoate + H2O <=> (1R,6R)-6-Hydroxy-2-succinylcyclohexa-2,4-diene-1-carboxylate (R04031, EC 4.2.1.113). Catalysed by o-succinylbenzoate synthase: FORMB_24920.
5) 2-Succinylbenzoate => 2-Succinylbenzoyl-CoA. ATP + 2-Succinylbenzoate + CoA <=> AMP + Diphosphate + 2-Succinylbenzoyl-CoA (R04030, EC 6.2.1.26). Catalysed by o-succinylbenzoate---CoA ligase: FORMB_24940.
6) 2-Succinylbenzoyl-CoA <=> 1,4-Dihydroxy-2-naphthoyl-CoA. 2-Succinylbenzoyl-CoA <=> 1,4-Dihydroxy-2-naphthoyl-CoA + H2O (R07263, EC 4.1.3.36). Catalysed by naphthoate synthase: FORMB_24890.
7) 1,4-Dihydroxy-2-naphthoyl-CoA => 1,4-Dihydroxy-2-naphthoate. 1,4-Dihydroxy-2-naphthoyl-CoA + H2O <=> 1,4-Dihydroxy-2-naphthoate + CoA (R07262, EC 3.1.2.28). Catalysed by 1,4-dihydroxy-2-naphthoyl-CoA hydrolase: FORMB_24840.
8) 1,4-Dihydroxy-2-naphthoate + all-trans-Polyprenyl diphosphate => Demethylmenaquinol. all-trans-Polyprenyl diphosphate + 1,4-Dihydroxy-2-naphthoate <=> Demethylmenaquinol + Diphosphate + CO2 (R10757, EC 2.5.1.74). Catalysed by 1,4-dihydroxy-2-naphthoate polyprenyltransferase: FORMB_24900.
9) Demethylmenaquinol => Menaquinol. Demethylmenaquinol + S-Adenosyl-L-methionine <=> Menaquinol + S-Adenosyl-L-homocysteine (R09736, EC 2.1.1.163). Catalysed by demethylmenaquinone methyltransferase / 2-methoxy-6-polyprenyl-1,4-benzoquinol methylase: ubiE (FORMB_06310).

Further reactions
2-Methoxy-6-all-trans-polyprenyl-1,4-benzoquinol => 5-Methoxy-2-methyl-3-(all-trans-polyprenyl)benzene-1,4-diol. S-Adenosyl-L-methionine + 2-Methoxy-6-all-trans-polyprenyl-1,4-benzoquinol <=> S-Adenosyl-L-homocysteine + 5-Methoxy-2-methyl-3-(all-trans-polyprenyl)benzene-1,4-diol (R09737, EC 2.1.1.201). Catalysed by demethylmenaquinone methyltransferase / 2-methoxy-6-polyprenyl-1,4-benzoquinol methylase: ubiE.
3-(4-Hydroxyphenyl)pyruvate => Homogentisate. 3-(4-Hydroxyphenyl)pyruvate + Oxygen <=> Homogentisate + CO2 (R02521, EC 1.13.11.27). Catalysed by 4-hydroxyphenylpyruvate dioxygenase: FORMB_00680.
2-Polyprenyl-6-methoxy-1,4-benzoquinone + S-Adenosyl-L-methionine <=> 2-Polyprenyl-3-methyl-6-methoxy-1,4-benzoquinone + S-Adenosyl-L-homocysteine (R08774). Catalysed by demethylmenaquinone methyltransferase / 2-methoxy-6-polyprenyl-1,4-benzoquinol methylase: ubiE.
